A KEGG organism pathway
Organism: Bombus terrestris (buff-tailed bumblebee) (Eukaryotes > Animals > Insects > Hymenoptera)
The steps and any description are KEGG's general ones. This genome's genes are matched to them by orthology.

## Reactions
Malonyl-[acp] methyl ester => 3-Ketoglutaryl-[acp] methyl ester. Malonyl-[acp] methyl ester + Malonyl-[acyl-carrier protein] <=> 3-Ketoglutaryl-[acp] methyl ester + CO2 + Acyl-carrier protein (R10115, EC 2.3.1.179). Catalysed by 3-oxoacyl-[acyl-carrier-protein] synthase II: 100651277.
Glutaryl-[acp] methyl ester => 3-Ketopimeloyl-[acp] methyl ester. Glutaryl-[acp] methyl ester + Malonyl-[acyl-carrier protein] <=> 3-Ketopimeloyl-[acp] methyl ester + CO2 + Acyl-carrier protein (R10119, EC 2.3.1.179). Catalysed by 3-oxoacyl-[acyl-carrier-protein] synthase II: 100651277.
Biotin => Biotinyl-5'-AMP. ATP + Biotin <=> Diphosphate + Biotinyl-5'-AMP (R01074, EC 6.3.4.10, 6.3.4.11, 6.3.4.15, 6.3.4.9). Catalysed by biotin---protein ligase: Hcs (100642502).
Biotinyl-5'-AMP => Holo-[carboxylase]. Biotinyl-5'-AMP + Apo-[carboxylase] <=> AMP + Holo-[carboxylase] (R05145, EC 6.3.4.10, 6.3.4.11, 6.3.4.15, 6.3.4.9). Catalysed by biotin---protein ligase: Hcs.

The pathway described above: Biotin metabolism - Bombus terrestris (buff-tailed bumblebee)
KEGG pathway bter00780
Class: Metabolism > Metabolism of cofactors and vitamins
